Pathway: Carbapenem biosynthesis - Diaphorobacter sp. HDW4A
KEGG pathway dih00332
Organism: Diaphorobacter sp. HDW4A (Prokaryotes > Bacteria > Betaproteobacteria > Diaphorobacter)
Projected from a reference pathway through KEGG orthologs, so not all of it need apply to this organism.
Class: Metabolism > Biosynthesis of other secondary metabolites

[Reactions]
  L-Glutamate => L-Glutamyl 5-phosphate. ATP + L-Glutamate <=> ADP + L-Glutamyl 5-phosphate (R00239, EC 2.7.2.11). Catalysed by glutamate 5-kinase: G7047_17095.
  L-Glutamyl 5-phosphate => L-Glutamate 5-semialdehyde. L-Glutamate 5-semialdehyde + Orthophosphate + NADP+ <=> L-Glutamyl 5-phosphate + NADPH + H+ (R03313, EC 1.2.1.41). Catalysed by glutamate-5-semialdehyde dehydrogenase: G7047_26840.
